# RNA polymerase - Zymobacter palmae
KEGG pathway zpl03020
Organism: Zymobacter palmae (Prokaryotes > Bacteria > other Gammaproteobacteria > Zymobacter)
Projected from a reference pathway through KEGG orthologs, so not all of it need apply to this organism.
Class: Genetic Information Processing > Transcription

[Genes]
* ZBT109_0300: DNA-directed RNA polymerase, beta subunit/140 kD [K03043; EC 2.7.7.6]
* ZBT109_0301: DNA-directed RNA polymerase, beta' subunit/160 kD [K03046; EC 2.7.7.6]
* ZBT109_0338: DNA-directed RNA polymerase, alpha subunit/40 kD [K03040; EC 2.7.7.6]
* ZBT109_2714: DNA-directed RNA polymerase, subunit K/omega [K03060; EC 2.7.7.6]
